DTTP biosynthesis in Thermomonas fusca

Class: Pyrimidine metabolism. Proteins placed by automatic annotation (unreviewed entries).

Member: thymidylate synthase (EC 2.1.1.45). Genes: thyA (E5S66_11100, A0A5R9PC04)
  dUMP + (6R)-5,10-methylene-5,6,7,8-tetrahydrofolate = 7,8-dihydrofolate + dTMP [RHEA:12104]
